Organism: Aequoribacter fuscus. Proteins placed by automatic annotation (unreviewed entries).

Sub-pathway: (S)-dihydroorotate from bicarbonate
Step 1 of 3: carbamoyl-phosphate synthase (glutamine-hydrolyzing) (EC 6.3.5.5); glutaminase (EC 3.5.1.2). Genes: carA (IMCC3088_2710, F3KYZ3)
  hydrogencarbonate + L-glutamine + 2 ATP + H2O = carbamoyl phosphate + L-glutamate + 2 ADP + phosphate + 2 H(+) [RHEA:18633]
  L-glutamine + H2O = L-glutamate + NH4(+) [RHEA:15889]
Step 1 of 3: carbamoyl-phosphate synthase (glutamine-hydrolyzing) (EC 6.3.5.5); carbamoyl-phosphate synthase (ammonia) (EC 6.3.4.16). Genes: carB (IMCC3088_2711, F3KYZ4)
  hydrogencarbonate + L-glutamine + 2 ATP + H2O = carbamoyl phosphate + L-glutamate + 2 ADP + phosphate + 2 H(+) [RHEA:18633]
  hydrogencarbonate + NH4(+) + 2 ATP = carbamoyl phosphate + 2 ADP + phosphate + 2 H(+) [RHEA:18029]
Step 2 of 3: aspartate carbamoyltransferase (EC 2.1.3.2). Genes: pyrB (IMCC3088_1336, F3L1J6)
  carbamoyl phosphate + L-aspartate = N-carbamoyl-L-aspartate + phosphate + H(+) [RHEA:20013]
Step 3 of 3: dihydroorotase (EC 3.5.2.3). Genes: pyrC (IMCC3088_1940, F3L316)
  (S)-dihydroorotate + H2O = N-carbamoyl-L-aspartate + H(+) [RHEA:24296]

Sub-pathway: orotate from (S)-dihydroorotate (quinone route)
Step 1 of 1: dihydroorotate dehydrogenase (quinone) (EC 1.3.5.2). Genes: pyrD (IMCC3088_90, F3KZ24)
  (S)-dihydroorotate + a quinone = orotate + a quinol [RHEA:30187]

Sub-pathway: UMP from orotate
Step 1 of 2: orotate phosphoribosyltransferase (EC 2.4.2.10). Genes: pyrE (IMCC3088_2200, F3L3K8)
  orotidine 5'-phosphate + diphosphate = orotate + 5-phospho-alpha-D-ribose 1-diphosphate [RHEA:10380]
Step 2 of 2: orotidine-5'-phosphate decarboxylase (EC 4.1.1.23). Genes: pyrF (IMCC3088_591, F3KZX9)
  orotidine 5'-phosphate + H(+) = UMP + CO2 [RHEA:11596]

Pathway: UMP biosynthesis via de novo pathway (pyrimidine metabolism) in Aequoribacter fuscus.
